MapMan bin: RNA processing > pre-mRNA splicing > spliceosome-associated non-snRNP MOS4-associated complex (MAC) > associated components > component MOS2
Species: Populus trichocarpa
Database: MapMan bin assignment (PLAZA 5.0)
Identifier: 16.2.5.2.8
Parent bin: RNA processing > pre-mRNA splicing > spliceosome-associated non-snRNP MOS4-associated complex (MAC) > associated components

Genes assigned to this bin (2):
- LOC7491913 (protein MOS2)
- LOC18094055 (protein MOS2)
